Pathway: Cornified envelope formation - Anastrepha obliqua (West Indian fruit fly)
KEGG pathway aoq04382
Organism: Anastrepha obliqua (West Indian fruit fly) (Eukaryotes > Animals > Insects > Diptera)
Genes are placed on KEGG's reference pathway by orthology. The organism may not use every step.
Only part of this genome's gene assignments is listed here.
Class: Organismal Systems > Development and regeneration

Genes
* 129235716: lysosomal acid glucosylceramidase-like [K01201; EC 3.2.1.45]
* 129247494: lysosomal acid glucosylceramidase-like [K01201; EC 3.2.1.45]
* Fur2 (129236893): furin-like protease 2 isoform X1 [K01349; EC 3.4.21.75]
* 129237163: bleomycin hydrolase [K01372; EC 3.4.22.40]
* Pp2A-29B (129247545): serine/threonine-protein phosphatase 2A regulatory subunit A [K03456]
* tws (129236469): serine/threonine-protein phosphatase 2A regulatory subunit B [K04354]
* mts (129249340): serine/threonine-protein phosphatase 2A catalytic subunit [K04382; EC 3.1.3.16]
* Kdsr (129235662): 3-dehydrosphinganine reductase [K04708; EC 1.1.1.102]
* pyd (129252928): tight junction protein 1 [K05701]
* Col4a1 (129248597): collagen alpha-1(IV) chain [K06237]
* LanA (129242332): laminin, alpha 3/5 [K06240]
* 129247598: long-chain fatty acid transport protein 4-like [K08745; EC 6.2.1.-]
* 129241158: elongation of very long chain fatty acids protein F-like [K10249; EC 2.3.1.199]
* 129242070: elongation of very long chain fatty acids protein 4-like [K10249; EC 2.3.1.199]
* 129242388: elongation of very long chain fatty acids protein F-like [K10249; EC 2.3.1.199]
* 129242601: elongation of very long chain fatty acids protein F-like [K10249; EC 2.3.1.199]
* 129242709: elongation of very long chain fatty acids protein F-like [K10249; EC 2.3.1.199]
* 129245430: elongation of very long chain fatty acids protein 7-like [K10249; EC 2.3.1.199]
* shot (129245563): dystonin [K10382]
* 129235909: serine/threonine-protein phosphatase 2A regulatory subunit B'' subunit gamma-like isoform X1 [K11583]
* 129239576: uncharacterized protein LOC129239576 [K11583]
* 129247173: non-lysosomal glucosylceramidase [K17108; EC 3.2.1.45]
* Liprin-gamma (129243484): kazrin [K28344]
